Pathway: Fatty acid biosynthesis - Pseudoxanthomonas mexicana
KEGG pathway pmex00061
Organism: Pseudoxanthomonas mexicana (Prokaryotes > Bacteria > other Gammaproteobacteria > Pseudoxanthomonas)
The steps and any description are KEGG's general ones. This genome's genes are matched to them by orthology.
Class: Metabolism > Lipid metabolism

[Fatty acid biosynthesis, elongation (module M00083, complete in this genome)]
1. Acetyl-[acyl-carrier protein] + Malonyl-[acyl-carrier protein] => Acetoacetyl-[acp]. Acetyl-[acyl-carrier protein] + Malonyl-[acyl-carrier protein] <=> Acetoacetyl-[acp] + CO2 + Acyl-carrier protein (R04355, EC 2.3.1.179, 2.3.1.41). Catalysed by 3-oxoacyl-[acyl-carrier-protein] synthase I: fabB (H4W19_11450), H4W19_04710; 3-oxoacyl-[acyl-carrier-protein] synthase II: fabF (H4W19_01770), H4W19_04695.
2. Acetoacetyl-[acp] <=> (3R)-3-Hydroxybutanoyl-[acyl-carrier protein]. (3R)-3-Hydroxybutanoyl-[acyl-carrier protein] + NADP+ <=> Acetoacetyl-[acp] + NADPH + H+ (R04533, EC 1.1.1.100). Catalysed by 3-oxoacyl-[acyl-carrier protein] reductase: fabG (H4W19_01760), H4W19_03345, fabG (H4W19_04700).
3. (3R)-3-Hydroxybutanoyl-[acyl-carrier protein] <=> But-2-enoyl-[acyl-carrier protein]. (3R)-3-Hydroxybutanoyl-[acyl-carrier protein] <=> But-2-enoyl-[acyl-carrier protein] + H2O (R04428, EC 4.2.1.59). Catalysed by 3-hydroxyacyl-[acyl-carrier protein] dehydratase / trans-2-decenoyl-[acyl-carrier protein] isomerase: fabA (H4W19_11445); 3-hydroxyacyl-[acyl-carrier-protein] dehydratase: fabZ (H4W19_07825).
4. But-2-enoyl-[acyl-carrier protein] <=> Butyryl-[acp]. Butyryl-[acp] + NAD+ <=> But-2-enoyl-[acyl-carrier protein] + NADH + H+ (R04429, EC 1.3.1.9). Catalysed by enoyl-[acyl-carrier protein] reductase / trans-2-enoyl-CoA reductase (NAD+): H4W19_13325.
5. Butyryl-[acp] + Malonyl-[acyl-carrier protein] => 3-Oxohexanoyl-[acp]. Butyryl-[acp] + Malonyl-[acyl-carrier protein] <=> 3-Oxohexanoyl-[acp] + CO2 + Acyl-carrier protein (R04952, EC 2.3.1.179, 2.3.1.41). Catalysed by 3-oxoacyl-[acyl-carrier-protein] synthase I: fabB, H4W19_04710; 3-oxoacyl-[acyl-carrier-protein] synthase II: fabF, H4W19_04695.
6. 3-Oxohexanoyl-[acp] <=> (3R)-3-Hydroxyhexanoyl-[acyl-carrier protein]. (3R)-3-Hydroxyhexanoyl-[acyl-carrier protein] + NADP+ <=> 3-Oxohexanoyl-[acp] + NADPH + H+ (R04953, EC 1.1.1.100). Catalysed by 3-oxoacyl-[acyl-carrier protein] reductase: fabG, H4W19_03345.
7. (3R)-3-Hydroxyhexanoyl-[acyl-carrier protein] <=> trans-Hex-2-enoyl-[acp]. (3R)-3-Hydroxyhexanoyl-[acyl-carrier protein] <=> trans-Hex-2-enoyl-[acp] + H2O (R04954, EC 4.2.1.59). Catalysed by 3-hydroxyacyl-[acyl-carrier protein] dehydratase / trans-2-decenoyl-[acyl-carrier protein] isomerase: fabA; 3-hydroxyacyl-[acyl-carrier-protein] dehydratase: fabZ.
8. trans-Hex-2-enoyl-[acp] <=> Hexanoyl-[acp]. Hexanoyl-[acp] + NAD+ <=> trans-Hex-2-enoyl-[acp] + NADH + H+ (R04955, EC 1.3.1.9). Catalysed by enoyl-[acyl-carrier protein] reductase / trans-2-enoyl-CoA reductase (NAD+): H4W19_13325.
9. Hexanoyl-[acp] + Malonyl-[acyl-carrier protein] => 3-Oxooctanoyl-[acp]. Hexanoyl-[acp] + Malonyl-[acyl-carrier protein] <=> 3-Oxooctanoyl-[acp] + CO2 + Acyl-carrier protein (R04957, EC 2.3.1.179, 2.3.1.41). Catalysed by 3-oxoacyl-[acyl-carrier-protein] synthase I: fabB, H4W19_04710; 3-oxoacyl-[acyl-carrier-protein] synthase II: fabF, H4W19_04695.
10. 3-Oxooctanoyl-[acp] <=> (3R)-3-Hydroxyoctanoyl-[acyl-carrier protein]. (3R)-3-Hydroxyoctanoyl-[acyl-carrier protein] + NADP+ <=> 3-Oxooctanoyl-[acp] + NADPH + H+ (R04536, EC 1.1.1.100). Catalysed by 3-oxoacyl-[acyl-carrier protein] reductase: fabG, H4W19_03345.
11. (3R)-3-Hydroxyoctanoyl-[acyl-carrier protein] <=> trans-Oct-2-enoyl-[acp]. (3R)-3-Hydroxyoctanoyl-[acyl-carrier protein] <=> trans-Oct-2-enoyl-[acp] + H2O (R04537, EC 4.2.1.59). Catalysed by 3-hydroxyacyl-[acyl-carrier protein] dehydratase / trans-2-decenoyl-[acyl-carrier protein] isomerase: fabA; 3-hydroxyacyl-[acyl-carrier-protein] dehydratase: fabZ.
12. trans-Oct-2-enoyl-[acp] <=> Octanoyl-[acp]. Octanoyl-[acp] + NAD+ <=> trans-Oct-2-enoyl-[acp] + NADH + H+ (R04958, EC 1.3.1.9). Catalysed by enoyl-[acyl-carrier protein] reductase / trans-2-enoyl-CoA reductase (NAD+): H4W19_13325.
13. Octanoyl-[acp] + Malonyl-[acyl-carrier protein] => 3-Oxodecanoyl-[acp]. Octanoyl-[acp] + Malonyl-[acyl-carrier protein] <=> 3-Oxodecanoyl-[acp] + CO2 + Acyl-carrier protein (R04960, EC 2.3.1.179, 2.3.1.41). Catalysed by 3-oxoacyl-[acyl-carrier-protein] synthase I: fabB, H4W19_04710; 3-oxoacyl-[acyl-carrier-protein] synthase II: fabF, H4W19_04695.
14. 3-Oxodecanoyl-[acp] <=> (3R)-3-Hydroxydecanoyl-[acyl-carrier protein]. (3R)-3-Hydroxydecanoyl-[acyl-carrier protein] + NADP+ <=> 3-Oxodecanoyl-[acp] + NADPH (R04534, EC 1.1.1.100). Catalysed by 3-oxoacyl-[acyl-carrier protein] reductase: fabG, H4W19_03345.
15. (3R)-3-Hydroxydecanoyl-[acyl-carrier protein] <=> trans-Dec-2-enoyl-[acp]. (3R)-3-Hydroxydecanoyl-[acyl-carrier protein] <=> trans-Dec-2-enoyl-[acp] + H2O (R04535, EC 4.2.1.59). Catalysed by 3-hydroxyacyl-[acyl-carrier protein] dehydratase / trans-2-decenoyl-[acyl-carrier protein] isomerase: fabA; 3-hydroxyacyl-[acyl-carrier-protein] dehydratase: fabZ.
16. trans-Dec-2-enoyl-[acp] <=> Decanoyl-[acp]. Decanoyl-[acp] + NAD+ <=> trans-Dec-2-enoyl-[acp] + NADH + H+ (R04961, EC 1.3.1.9). Catalysed by enoyl-[acyl-carrier protein] reductase / trans-2-enoyl-CoA reductase (NAD+): H4W19_13325.
17. Decanoyl-[acp] + Malonyl-[acyl-carrier protein] => 3-Oxododecanoyl-[acp]. Decanoyl-[acp] + Malonyl-[acyl-carrier protein] <=> 3-Oxododecanoyl-[acp] + CO2 + Acyl-carrier protein (R04963, EC 2.3.1.179, 2.3.1.41). Catalysed by 3-oxoacyl-[acyl-carrier-protein] synthase I: fabB, H4W19_04710; 3-oxoacyl-[acyl-carrier-protein] synthase II: fabF, H4W19_04695.
18. 3-Oxododecanoyl-[acp] <=> (3R)-3-Hydroxydodecanoyl-[acyl-carrier protein]. (3R)-3-Hydroxydodecanoyl-[acyl-carrier protein] + NADP+ <=> 3-Oxododecanoyl-[acp] + NADPH + H+ (R04964, EC 1.1.1.100). Catalysed by 3-oxoacyl-[acyl-carrier protein] reductase: fabG, H4W19_03345.
19. (3R)-3-Hydroxydodecanoyl-[acyl-carrier protein] <=> trans-Dodec-2-enoyl-[acp]. (3R)-3-Hydroxydodecanoyl-[acyl-carrier protein] <=> trans-Dodec-2-enoyl-[acp] + H2O (R04965, EC 4.2.1.59). Catalysed by 3-hydroxyacyl-[acyl-carrier protein] dehydratase / trans-2-decenoyl-[acyl-carrier protein] isomerase: fabA; 3-hydroxyacyl-[acyl-carrier-protein] dehydratase: fabZ.
20. trans-Dodec-2-enoyl-[acp] <=> Dodecanoyl-[acyl-carrier protein]. Dodecanoyl-[acyl-carrier protein] + NAD+ <=> trans-Dodec-2-enoyl-[acp] + NADH + H+ (R04724, EC 1.3.1.9). Catalysed by enoyl-[acyl-carrier protein] reductase / trans-2-enoyl-CoA reductase (NAD+): H4W19_13325.
21. Dodecanoyl-[acyl-carrier protein] + Malonyl-[acyl-carrier protein] => 3-Oxotetradecanoyl-[acp]. Dodecanoyl-[acyl-carrier protein] + Malonyl-[acyl-carrier protein] <=> 3-Oxotetradecanoyl-[acp] + CO2 + Acyl-carrier protein (R04726, EC 2.3.1.179, 2.3.1.41). Catalysed by 3-oxoacyl-[acyl-carrier-protein] synthase I: fabB, H4W19_04710; 3-oxoacyl-[acyl-carrier-protein] synthase II: fabF, H4W19_04695.
22. 3-Oxotetradecanoyl-[acp] <=> (3R)-3-Hydroxytetradecanoyl-[acyl-carrier protein]. (3R)-3-Hydroxytetradecanoyl-[acyl-carrier protein] + NADP+ <=> 3-Oxotetradecanoyl-[acp] + NADPH + H+ (R04566, EC 1.1.1.100). Catalysed by 3-oxoacyl-[acyl-carrier protein] reductase: fabG, H4W19_03345.
23. (3R)-3-Hydroxytetradecanoyl-[acyl-carrier protein] <=> trans-Tetradec-2-enoyl-[acp]. (3R)-3-Hydroxytetradecanoyl-[acyl-carrier protein] <=> trans-Tetradec-2-enoyl-[acp] + H2O (R04568, EC 4.2.1.59). Catalysed by 3-hydroxyacyl-[acyl-carrier protein] dehydratase / trans-2-decenoyl-[acyl-carrier protein] isomerase: fabA; 3-hydroxyacyl-[acyl-carrier-protein] dehydratase: fabZ.
24. trans-Tetradec-2-enoyl-[acp] <=> Tetradecanoyl-[acp]. Tetradecanoyl-[acp] + NAD+ <=> trans-Tetradec-2-enoyl-[acp] + NADH + H+ (R04966, EC 1.3.1.9). Catalysed by enoyl-[acyl-carrier protein] reductase / trans-2-enoyl-CoA reductase (NAD+): H4W19_13325.
25. Tetradecanoyl-[acp] + Malonyl-[acyl-carrier protein] => 3-Oxohexadecanoyl-[acp]. Tetradecanoyl-[acp] + Malonyl-[acyl-carrier protein] <=> 3-Oxohexadecanoyl-[acp] + CO2 + Acyl-carrier protein (R04968, EC 2.3.1.179, 2.3.1.41). Catalysed by 3-oxoacyl-[acyl-carrier-protein] synthase I: fabB, H4W19_04710; 3-oxoacyl-[acyl-carrier-protein] synthase II: fabF, H4W19_04695.
26. 3-Oxohexadecanoyl-[acp] <=> (3R)-3-Hydroxypalmitoyl-[acyl-carrier protein]. (3R)-3-Hydroxypalmitoyl-[acyl-carrier protein] + NADP+ <=> 3-Oxohexadecanoyl-[acp] + NADPH + H+ (R04543, EC 1.1.1.100). Catalysed by 3-oxoacyl-[acyl-carrier protein] reductase: fabG, H4W19_03345.
27. (3R)-3-Hydroxypalmitoyl-[acyl-carrier protein] <=> trans-Hexadec-2-enoyl-[acp]. (3R)-3-Hydroxypalmitoyl-[acyl-carrier protein] <=> trans-Hexadec-2-enoyl-[acp] + H2O (R04544, EC 4.2.1.59). Catalysed by 3-hydroxyacyl-[acyl-carrier protein] dehydratase / trans-2-decenoyl-[acyl-carrier protein] isomerase: fabA; 3-hydroxyacyl-[acyl-carrier-protein] dehydratase: fabZ.
28. trans-Hexadec-2-enoyl-[acp] <=> Hexadecanoyl-[acp]. Hexadecanoyl-[acp] + NAD+ <=> trans-Hexadec-2-enoyl-[acp] + NADH + H+ (R04969, EC 1.3.1.9). Catalysed by enoyl-[acyl-carrier protein] reductase / trans-2-enoyl-CoA reductase (NAD+): H4W19_13325.

[Fatty acid biosynthesis, initiation (module M00082, complete in this genome)]
1. Acetyl-CoA <=> Malonyl-CoA. ATP + Acetyl-CoA + HCO3- <=> ADP + Orthophosphate + Malonyl-CoA (R00742, EC 6.4.1.2). Catalysed by acetyl-CoA carboxylase, biotin carboxylase subunit: accC (H4W19_10960); acetyl-CoA carboxylase carboxyl transferase subunit alpha: H4W19_07855; acetyl-CoA carboxylase carboxyl transferase subunit beta: H4W19_06800; acetyl-CoA carboxylase biotin carboxyl carrier protein: H4W19_10955.
2. Malonyl-CoA => Malonyl-[acyl-carrier protein]. Malonyl-CoA + Acyl-carrier protein <=> CoA + Malonyl-[acyl-carrier protein] (R01626, EC 2.3.1.39). Catalysed by [acyl-carrier-protein] S-malonyltransferase: fabD (H4W19_01755).
3. From the substrate of step 1: Acetyl-CoA => Acetyl-[acyl-carrier protein]. Reaction R01624. No gene is listed for this step.
4. Acetyl-[acyl-carrier protein] + Malonyl-[acyl-carrier protein] => Acetoacetyl-[acp]. Reaction R04355 (fabB, H4W19_04710, fabF, H4W19_04695), as in step 1 of module M00083.
Alternative to steps 3-4: Acetyl-CoA + Malonyl-[acyl-carrier protein] => Acetoacetyl-[acp]. Acetyl-CoA + Malonyl-[acyl-carrier protein] <=> Acetoacetyl-[acp] + CoA + CO2 (R10707, EC 2.3.1.180). Catalysed by 3-oxoacyl-[acyl-carrier-protein] synthase III: H4W19_01750.

[Further reactions]
Hexadecanoic acid => Palmitoyl-CoA. ATP + Hexadecanoic acid + CoA <=> AMP + Palmitoyl-CoA + Diphosphate (R01280, EC 6.2.1.3). Catalysed by long-chain-fatty-acid---CoA ligase: H4W19_07295, H4W19_11280, H4W19_03610.
Acyl-[acyl-carrier protein] + Malonyl-[acyl-carrier protein] => 3-Oxoacyl-[acyl-carrier protein]. Acyl-[acyl-carrier protein] + Malonyl-[acyl-carrier protein] <=> 3-Oxoacyl-[acyl-carrier protein] + CO2 + Acyl-carrier protein (R02768, EC 2.3.1.179, 2.3.1.41). Catalysed by 3-oxoacyl-[acyl-carrier-protein] synthase I: fabB, H4W19_04710; 3-oxoacyl-[acyl-carrier-protein] synthase II: fabF, H4W19_04695.
3-Oxoacyl-[acyl-carrier protein] <=> (3R)-3-Hydroxyacyl-[acyl-carrier protein]. (3R)-3-Hydroxyacyl-[acyl-carrier protein] + NADP+ <=> 3-Oxoacyl-[acyl-carrier protein] + NADPH + H+ (R02767, EC 1.1.1.100). Catalysed by 3-oxoacyl-[acyl-carrier protein] reductase: fabG, H4W19_03345.
(3R)-3-Hydroxyacyl-[acyl-carrier protein] <=> trans-2,3-Dehydroacyl-[acyl-carrier protein]. (3R)-3-Hydroxyacyl-[acyl-carrier protein] <=> trans-2,3-Dehydroacyl-[acyl-carrier protein] + H2O (R10208, EC 4.2.1.59). Catalysed by 3-hydroxyacyl-[acyl-carrier protein] dehydratase / trans-2-decenoyl-[acyl-carrier protein] isomerase: fabA; 3-hydroxyacyl-[acyl-carrier-protein] dehydratase: fabZ.
trans-2,3-Dehydroacyl-[acyl-carrier protein] <=> Acyl-[acyl-carrier protein]. Acyl-[acyl-carrier protein] + NAD+ <=> trans-2,3-Dehydroacyl-[acyl-carrier protein] + NADH + H+ (R01403, EC 1.3.1.9). Catalysed by enoyl-[acyl-carrier protein] reductase / trans-2-enoyl-CoA reductase (NAD+): H4W19_13325.
Hexadecanoyl-[acp] + Malonyl-[acyl-carrier protein] => 3-Oxostearoyl-[acp]. Hexadecanoyl-[acp] + Malonyl-[acyl-carrier protein] <=> 3-Oxostearoyl-[acp] + Acyl-carrier protein + CO2 (R07762, EC 2.3.1.179, 2.3.1.41). Catalysed by 3-oxoacyl-[acyl-carrier-protein] synthase I: fabB, H4W19_04710; 3-oxoacyl-[acyl-carrier-protein] synthase II: fabF, H4W19_04695.
3-Oxostearoyl-[acp] <=> (3R)-3-Hydroxyoctadecanoyl-[acyl-carrier protein]. 3-Oxostearoyl-[acp] + NADPH + H+ <=> (3R)-3-Hydroxyoctadecanoyl-[acyl-carrier protein] + NADP+ (R07763, EC 1.1.1.100). Catalysed by 3-oxoacyl-[acyl-carrier protein] reductase: fabG, H4W19_03345.
(3R)-3-Hydroxyoctadecanoyl-[acyl-carrier protein] <=> (2E)-Octadecenoyl-[acp]. (3R)-3-Hydroxyoctadecanoyl-[acyl-carrier protein] <=> (2E)-Octadecenoyl-[acp] + H2O (R07764, EC 2.3.1.-, 4.2.1.-). Catalysed by 3-hydroxyacyl-[acyl-carrier-protein] dehydratase: fabZ.
trans-Dec-2-enoyl-[acp] <=> cis-Dec-3-enoyl-[acp] (R07639, EC 5.3.3.14). Catalysed by 3-hydroxyacyl-[acyl-carrier protein] dehydratase / trans-2-decenoyl-[acyl-carrier protein] isomerase: fabA.
Long-chain fatty acid => Long-chain acyl-CoA. ATP + Long-chain fatty acid + CoA <=> AMP + Diphosphate + Long-chain acyl-CoA (R00390, EC 6.2.1.3). Catalysed by long-chain-fatty-acid---CoA ligase: H4W19_07295, H4W19_11280, H4W19_03610.

[Other genes on the map]
acpP (H4W19_01765): acyl carrier protein [K02078]
H4W19_04765: acyl carrier protein [K02078]
H4W19_04770: acyl carrier protein [K02078]

[Modules complete in this genome]
beta-Oxidation, acyl-CoA synthesis (M00086)
Fatty acid biosynthesis, initiation (M00082)
Fatty acid biosynthesis, elongation (M00083)
